Organism: Sphingomonas spermidinifaciens. Proteins placed by automatic annotation (unreviewed entries).

Sub-pathway: N(2)-acetyl-L-ornithine from L-glutamate
Step 1 of 4: amino-acid N-acetyltransferase (EC 2.3.1.1); glutamate N-acetyltransferase (EC 2.3.1.35). Genes: argJ (COC42_00290, A0A2A4B5J5)
  L-glutamate + acetyl-CoA = N-acetyl-L-glutamate + CoA + H(+) [RHEA:24292]
  N(2)-acetyl-L-ornithine + L-glutamate = N-acetyl-L-glutamate + L-ornithine [RHEA:15349]
Step 2 of 4: acetylglutamate kinase (EC 2.7.2.8). Genes: argB (COC42_13945, A0A2A4AZZ7)
  N-acetyl-L-glutamate + ATP = N-acetyl-L-glutamyl 5-phosphate + ADP [RHEA:14629]
Step 3 of 4: N-acetyl-gamma-glutamyl-phosphate reductase (EC 1.2.1.38). Genes: argC (COC42_15380, A0A2A4B1K6)
  N-acetyl-L-glutamate 5-semialdehyde + phosphate + NADP(+) = N-acetyl-L-glutamyl 5-phosphate + NADPH + H(+) [RHEA:21588]
Step 4 of 4: acetylornithine transaminase (EC 2.6.1.11). Genes: argD (COC42_00040, A0A2A4B4K7)
  N(2)-acetyl-L-ornithine + 2-oxoglutarate = N-acetyl-L-glutamate 5-semialdehyde + L-glutamate [RHEA:18049]

Sub-pathway: carbamoyl phosphate from bicarbonate
Step 1 of 1: carbamoyl-phosphate synthase (glutamine-hydrolyzing) (EC 6.3.5.5). Genes: carA (COC42_00655, A0A2A4B4V2)
  hydrogencarbonate + L-glutamine + 2 ATP + H2O = carbamoyl phosphate + L-glutamate + 2 ADP + phosphate + 2 H(+) [RHEA:18633]
  L-glutamine + H2O = L-glutamate + NH4(+) [RHEA:15889]
Step 1 of 1: carbamoyl-phosphate synthase (glutamine-hydrolyzing) (EC 6.3.5.5); carbamoyl-phosphate synthase (ammonia) (EC 6.3.4.16). Genes: carB (COC42_00665, A0A2A4B5R1)
  hydrogencarbonate + L-glutamine + 2 ATP + H2O = carbamoyl phosphate + L-glutamate + 2 ADP + phosphate + 2 H(+) [RHEA:18633]
  hydrogencarbonate + NH4(+) + 2 ATP = carbamoyl phosphate + 2 ADP + phosphate + 2 H(+) [RHEA:18029]

Sub-pathway: L-arginine from L-ornithine and carbamoyl phosphate
Step 2 of 3: argininosuccinate synthase (EC 6.3.4.5). Genes: argG (COC42_14495, A0A2A4B4L9)
  L-citrulline + L-aspartate + ATP = 2-(N(omega)-L-arginino)succinate + AMP + diphosphate + H(+) [RHEA:10932]
Step 3 of 3: argininosuccinate lyase (EC 4.3.2.1). Genes: argH (COC42_08665, A0A2A4B553)
  2-(N(omega)-L-arginino)succinate = fumarate + L-arginine [RHEA:24020]

Pathway: L-arginine biosynthesis (amino-acid biosynthesis) in Sphingomonas spermidinifaciens.
